Pathway: Valine, leucine and isoleucine degradation - Candidatus Methanomassiliicoccus intestinalis Issoire-Mx1
KEGG pathway mer00280
Organism: Candidatus Methanomassiliicoccus intestinalis Issoire-Mx1 (Prokaryotes > Archaea > Thermoplasmatota > Methanomassiliicoccus)
Derived from the reference map by orthology, which does not show that the pathway is active here.
Class: Metabolism > Amino acid metabolism

## Reactions
L-Leucine <=> 4-Methyl-2-oxopentanoate. L-Leucine + 2-Oxoglutarate <=> 4-Methyl-2-oxopentanoate + L-Glutamate (R01090, EC 2.6.1.42). Catalysed by branched-chain amino acid aminotransferase: MMINT_00560, MMINT_14310.
4-Methyl-2-oxopentanoate => 3-Methylbutanoyl-CoA. 4-Methyl-2-oxopentanoate + CoA + 2 Oxidized ferredoxin <=> 3-Methylbutanoyl-CoA + CO2 + 2 Reduced ferredoxin + H+ (R08566, EC 1.2.7.7). Catalysed by 2-oxoisovalerate ferredoxin oxidoreductase beta subunit: MMINT_12470; 2-oxoisovalerate ferredoxin oxidoreductase delta subunit: vorD (MMINT_12450).
Acetyl-CoA <=> Acetoacetyl-CoA. 2 Acetyl-CoA <=> CoA + Acetoacetyl-CoA (R00238, EC 2.3.1.9). Catalysed by acetyl-CoA C-acetyltransferase: MMINT_15350, MMINT_19440.
Acetyl-CoA + Acetoacetyl-CoA => (S)-3-Hydroxy-3-methylglutaryl-CoA. (S)-3-Hydroxy-3-methylglutaryl-CoA + CoA <=> Acetyl-CoA + H2O + Acetoacetyl-CoA (R01978, EC 2.3.3.10). Catalysed by hydroxymethylglutaryl-CoA synthase: MMINT_15360.
L-Valine <=> 3-Methyl-2-oxobutanoic acid. L-Valine + 2-Oxoglutarate <=> 3-Methyl-2-oxobutanoic acid + L-Glutamate (R01214, EC 2.6.1.42). Catalysed by branched-chain amino acid aminotransferase: MMINT_00560, MMINT_14310.
3-Methyl-2-oxobutanoic acid => 2-Methylpropanoyl-CoA. 3-Methyl-2-oxobutanoic acid + CoA + 2 Oxidized ferredoxin <=> 2-Methylpropanoyl-CoA + CO2 + 2 Reduced ferredoxin + H+ (R07160, EC 1.2.7.7). Catalysed by 2-oxoisovalerate ferredoxin oxidoreductase beta subunit: MMINT_12470; 2-oxoisovalerate ferredoxin oxidoreductase delta subunit: vorD.
(S)-3-Methyl-2-oxopentanoic acid => (S)-2-Methylbutanoyl-CoA. (S)-3-Methyl-2-oxopentanoic acid + CoA + 2 Oxidized ferredoxin <=> (S)-2-Methylbutanoyl-CoA + CO2 + 2 Reduced ferredoxin + H+ (R08567, EC 1.2.7.7). Catalysed by 2-oxoisovalerate ferredoxin oxidoreductase beta subunit: MMINT_12470; 2-oxoisovalerate ferredoxin oxidoreductase delta subunit: vorD.
L-Isoleucine <=> (S)-3-Methyl-2-oxopentanoic acid. L-Isoleucine + 2-Oxoglutarate <=> (S)-3-Methyl-2-oxopentanoic acid + L-Glutamate (R02199, EC 2.6.1.42). Catalysed by branched-chain amino acid aminotransferase: MMINT_00560, MMINT_14310.
